# Proteasome - Nocardia otitidiscaviarum
KEGG pathway nod03050
Organism: Nocardia otitidiscaviarum (Prokaryotes > Bacteria > Actinomycetota > Nocardia)
Projected from a reference pathway through KEGG orthologs, so not all of it need apply to this organism.
Class: Genetic Information Processing > Folding, sorting and degradation

The proteasome is a protein-destroying apparatus involved in many essential cellular functions, such as regulation of cell cycle, cell differentiation, signal transduction pathways, antigen processing for appropriate immune responses, stress signaling, inflammatory responses, and apoptosis. It is capable of degrading a variety of cellular proteins in a rapid and timely fashion and most substrate proteins are modified by ubiquitin before their degradation by the proteasome. The proteasome is a large protein complex consisting of a proteolytic core called the 20S particle and ancillary factors that regulate its activity in various ways. The most common form is the 26S proteasome containing one 20S core particle and two 19S regulatory particles that enable the proteasome to degrade ubiquitinated proteins by an ATP-dependent mechanism. Another form is the immunoproteasome containing two 11S regulatory particles, PA28 alpha and PA28 beta, which are induced by interferon gamma under the conditions of intensified immune response. Other regulatory particles include PA28 gamma and PA200. Although PA28 gamma also belongs to a family of activators of the 20S proteasome, it is localized within the nucleus and forms a homoheptamer. PA28 gamma has been implicated in the regulation of cell cycle progression and apoptosis. PA200 has been identified as a large nuclear protein that stimulates proteasomal hydrolysis of peptides.

## Genes
- arc (FOH10_12250): proteasome ATPase [K13527]
- prcA (FOH10_12425): proteasome subunit alpha [K03432; EC 3.4.25.1]
- prcB (FOH10_16355): proteasome subunit beta [K03433; EC 3.4.25.1]
- prcB (FOH10_12420): proteasome subunit beta [K03433; EC 3.4.25.1]
